One subsystem of phaeogem Fistulifera solaris, a genome-scale metabolic model of Fistulifera solaris: 3 reactions and 20 genes.

reaction | equation | compartment | EC | gene rule | PMID
acetyl-CoA carboxylase / biotin carboxylase 1 | acetyl-CoA + a [carboxyl-carrier protein dimer]-N6-carboxybiotinyl-L-lysine => malonyl-CoA + a [biotin carboxyl-carrier-protein dimer]-N6-biotinyl-L-lysine | cytosol | - | (FisN_3Hh479 and FisN_3Lh479) or (FisN_4Lh117 and FisN_4Hh117) or (FisN_19Lh141 and FisN_19Hh141) or (FisN_3Hh371 and FisN_3Lh371) or (FisN_22Lh187 and FisN_39Lh002 and FisN_22Hh187 and FisN_39Hh002) or (FisN_2Lh071 and FisN_2Hh071) or (FisN_15Lh062 and FisN_15Hh062) | -
[acyl-carrier-protein] S-malonyltransferase | malonyl-CoA + a soluble [acyl-carrier protein] => CoA + a malonyl-[acp] | cytosol | - | FisN_23Hh068 and FisN_23Lh068 | -
3-oxoacyl-[acyl-carrier-protein] synthase III | acetyl-CoA + a malonyl-[acp] + H+ => an acetoacetyl-[acp] + CoA + CO2 | cytosol | - | FisN_17Lh243 and FisN_17Hh243 | -

Subsystem: fatty acid biosynthesis initiation I